A KEGG organism pathway
Organism: Fulvia fulva (Eukaryotes > Fungi > Ascomycetes > Dothideomycetes)
Derived from the reference map by orthology, which does not show that the pathway is active here.

Genes
- CLAFUR5_01633: Nucleoporin GLE1 [K18723]
- CLAFUR5_00771: ATP-dependent RNA helicase dbp5 [K18655; EC 5.6.2.7]
- CLAFUR5_13975: Nucleoporin GLE2 [K14298]
- CLAFUR5_06581: Nucleoporin [K14297]
- CLAFUR5_00130: Ran GTPase-activating protein 1 [K14319]
- CLAFUR5_13925: SUMO-conjugating enzyme ubc9 [K10577]
- CLAFUR5_01863: uncharacterized protein [K14004]
- CLAFUR5_02176: Nucleoporin NUP84 [K14301]
- CLAFUR5_13706: Nucleoporin [K14300]
- CLAFUR5_07812: Nucleoporin SEH1 [K14299]
- CLAFUR5_04246: Nucleoporin NSP1 [K14306]
- CLAFUR5_11033: Nucleoporin NUP49 [K14307]
- CLAFUR5_03422: Nucleoporin NUP57 [K14308]
- CLAFUR5_02994: Nucleoporin [K14310]
- CLAFUR5_01764: Nucleoporin [K14311]
- CLAFUR5_07772: Nucleoporin [K14312]
- CLAFUR5_10326: Nucleoporin NIC96 [K14309]
- CLAFUR5_13674: Nucleoporin NDC1 [K14315]
- CLAFUR5_12637: Nucleoporin [K18725]
- CLAFUR5_07280: uncharacterized protein [K18724]
- CLAFUR5_03165: Nucleoporin POM33 [K20724]
- CLAFUR5_05498: uncharacterized protein [K09291]
- CLAFUR5_02931: Importin subunit alpha [K15042]
- CLAFUR5_02365: Importin subunit beta-1 [K14293]
- CLAFUR5_03520: Importin subunit beta-2 [K18752]
- CLAFUR5_07980: uncharacterized protein [K15436]
- CLAFUR5_01191: putative importin subunit beta-4 [K20221]
- CLAFUR5_12983: Importin subunit beta-3 [K20222]
- CLAFUR5_09872: putative importin [K20223]
- CLAFUR5_11324: Importin subunit beta-5 [K20224]
- CLAFUR5_03911: Importin-11 [K25201]
- CLAFUR5_13691: Exportin-1 [K14290]
- CLAFUR5_03837: Importin alpha re-exporter [K18423]
- CLAFUR5_01148: Exportin-T [K14288]
- CLAFUR5_12594: uncharacterized protein [K14289]
- CLAFUR5_12129: GTP-binding nuclear protein GSP1/Ran [K07936]
- CLAFUR5_01088: translation elongation factor EF-1 alpha [K03231]
- CLAFUR5_07171: Nuclear cap-binding protein subunit 1 [K12882]
- CLAFUR5_05775: Nuclear cap-binding protein subunit 2 [K12883]
- CLAFUR5_11162: 60S ribosomal export protein NMD3 [K07562]
- CLAFUR5_04061: RNA-binding protein 8A [K12876]
- CLAFUR5_00739: uncharacterized protein [K12877]
- CLAFUR5_07157: ATP-dependent RNA helicase fal1 [K13025; EC 5.6.2.7]
- CLAFUR5_03752: uncharacterized protein [K14324]
- CLAFUR5_06279: uncharacterized protein [K12881]
- CLAFUR5_11422: mRNA export protein mlo3 [K12881]
- CLAFUR5_00651: Regulator of nonsense transcripts 1 [K14326; EC 5.6.2.5, 5.6.2.3]
- CLAFUR5_03574: Regulator of nonsense transcripts 2 [K14327]
- CLAFUR5_11455: uncharacterized protein [K14328]
- CLAFUR5_07925: mRNA export factor mex67 [K14284]
- CLAFUR5_04791: uncharacterized protein [K14285]
- CLAFUR5_01645: ATP-dependent RNA helicase SUB2 [K12812; EC 5.6.2.7]
- CLAFUR5_08157: Serine/arginine repetitive matrix protein 1 [K13171]
- CLAFUR5_09555: uncharacterized protein [K14294]
- CLAFUR5_10497: THO complex subunit 1 [K12878]
- CLAFUR5_07052: THO complex subunit 2 [K12879]
- CLAFUR5_01004: uncharacterized protein [K12880]

The pathway described above: Nucleocytoplasmic transport - Fulvia fulva
KEGG pathway ffu03013
Class: Genetic Information Processing > Translation

The exchange of molecules between the nucleus and cytoplasm is mediated through nuclear pore complexes (NPCs) embedded in the nuclear envelope. The NPC is composed of highly conserved, distinct structural modules: the inner pore ring, the cytoplasmic and nuclear rings as well as the cytoplasmic filaments and the nuclear basket. Nuclear transport receptors (e.g. importins and exportins) mediate translocation of cargos through the NPC. Cargo proteins harbouring a nuclear export signal (NES) bind to exportins and Ran-GTP to form an export complex in the nucleoplasm. Nuclear export of bulk mRNA is provided by the non-karyopherin transport proteins TAP-p15 in a Ran-GTP-independent manner. Several EJC factors are known to function in mRNA export.
